L-lysine degradation via saccharopine pathway in Arachidicoccus soli

Class: Amino-acid degradation. Proteins placed by automatic annotation (unreviewed entries).

Sub-pathway: glutaryl-CoA from L-lysine
Step 6 of 6: dihydrolipoyllysine-residue succinyltransferase (EC 2.3.1.61). Genes: odhB (D6B99_02755, A0A386HL51)
  N(6)-[(R)-dihydrolipoyl]-L-lysyl-[protein] + succinyl-CoA = N(6)-[(R)-S(8)-succinyldihydrolipoyl]-L-lysyl-[protein] + CoA [RHEA:15213]
